MapMan bin: Cytoskeleton > microfilament network > myosin microfilament-based motor protein activities > class XI myosin
Species: Ostreococcus lucimarinus
Database: MapMan bin assignment (Mercator4 X4, Ensembl Plants 39)
Identifier: 20.2.4.1
Parent bin: Cytoskeleton > microfilament network > myosin microfilament-based motor protein activities

Genes assigned to this bin (1):
- OSTLU_40911 (hypothetical protein)
